One subsystem of EMBL GEMs Pseudooceanicola atlanticus 22II s11g, a genome-scale metabolic model of Pseudooceanicola atlanticus 22II s11g: 104 reactions and 12 genes.
The model file names no subsystems; reactions are grouped by the subsystem or pathway that their identifiers have in BiGG, VMH, KEGG or MetaCyc, so a group may be only a fragment of its pathway.

1. Acyl-(acyl carrier protein):phosphate acyltransferase (C12:0)
   Dodecanoyl-ACP (n-C12:0ACP) + H+ + Phosphate → Acyl carrier protein + Dodecanoly-phosphate (n-C12:0)  (cytosol)
   Genes: plsX [WP_052418189_1] or (HF937_RS18195 [WP_043747637_1] and plsX [WP_052418189_1])

2. Acyl-phosphate:glycerol-3-phosphate acyltransferase (C12:0)
   Dodecanoly-phosphate (n-C12:0) + Glycerol 3-phosphate → 1-dodecanoyl-sn-glycerol 3-phosphate + H+ + Phosphate  (cytosol)
   Genes: WP_043750595.1

3. 1-tetradecanoyl-sn-glycerol 3-phosphate O-acyltransferase (n-C12:0), EC 2.3.1.51
   1-dodecanoyl-sn-glycerol 3-phosphate + Dodecanoyl-ACP (n-C12:0ACP) → Acyl carrier protein + 1,2-didodecanoyl-sn-glycerol 3-phosphate  (cytosol)

4. CDP-diacylglycerol synthetase (n-C12:0), EC 2.7.7.41
   CTP + H+ + 1,2-didodecanoyl-sn-glycerol 3-phosphate → CDP-1,2-didodecanoylglycerol + Diphosphate  (cytosol)
   Genes: HF937_RS00205 [WP_043754341_1]

5. Phosphatidylglycerol synthase (n-C12:0), EC 2.7.8.5
   CDP-1,2-didodecanoylglycerol + Glycerol 3-phosphate → CMP + H+ + Phosphatidylglycerophosphate (didodecanoyl, n-C12:0)  (cytosol)
   Genes: pgsA [WP_043750454_1]

6. Phosphatidylglycerol phosphate phosphatase (n-C14:0), EC 3.1.3.27
   H2O + Phosphatidylglycerophosphate (didodecanoyl, n-C12:0) → Phosphatidylglycerol (didodecanoyl, n-C12:0) + Phosphate  (cytosol)
   Genes: HF937_RS19875 [WP_043752799_1]

7. Acylphosphatase (C12:0)
   Dodecanoly-phosphate (n-C12:0) + H2O → Dodecanoate (n-C12:0) + 2 H+ + Phosphate  (cytosol)
   Genes: HF937_RS12825 [WP_043744994_1]

8. 2-acyl-glycerophospho-ethanolamine acyltransferase (n-C12:0)
   2-Acyl-sn-glycero-3-phosphoethanolamine (n-C12:0) + ATP + Dodecanoate (n-C12:0) → AMP + Phosphatidylethanolamine (didodecanoyl, n-C12:0) + Diphosphate  (cytosol)

9. Acyl-(acyl carrier protein):phosphate acyltransferase (C14:0)
   H+ + Myristoyl-ACP (n-C14:0ACP) + Phosphate → Acyl carrier protein + Tetradecanoyl-phosphate (n-C14:0)  (cytosol)
   Genes: plsX [WP_052418189_1] or (HF937_RS18195 [WP_043747637_1] and plsX [WP_052418189_1])

10. Acyl-phosphate:glycerol-3-phosphate acyltransferase (C14:0)
   Glycerol 3-phosphate + Tetradecanoyl-phosphate (n-C14:0) → 1-tetradecanoyl-sn-glycerol 3-phosphate + H+ + Phosphate  (cytosol)
   Genes: WP_043750595.1

11. 1-tetradecanoyl-sn-glycerol 3-phosphate O-acyltransferase (n-C14:0), EC 2.3.1.51
   1-tetradecanoyl-sn-glycerol 3-phosphate + Myristoyl-ACP (n-C14:0ACP) → Acyl carrier protein + 1,2-ditetradecanoyl-sn-glycerol 3-phosphate  (cytosol)

12. CDP-diacylglycerol synthetase (n-C14:0), EC 2.7.7.41
   CTP + H+ + 1,2-ditetradecanoyl-sn-glycerol 3-phosphate → CDP-1,2-ditetradecanoylglycerol + Diphosphate  (cytosol)
   Genes: HF937_RS00205 [WP_043754341_1]

13. Phosphatidylglycerol synthase (n-C14:0)
   CDP-1,2-ditetradecanoylglycerol + Glycerol 3-phosphate → CMP + H+ + Phosphatidylglycerophosphate (ditetradecanoyl, n-C14:0)  (cytosol)
   Genes: pgsA [WP_043750454_1]

14. Phosphatidylglycerol phosphate phosphatase (n-C14:0)
   H2O + Phosphatidylglycerophosphate (ditetradecanoyl, n-C14:0) → Phosphatidylglycerol (ditetradecanoyl, n-C14:0) + Phosphate  (cytosol)
   Genes: HF937_RS19875 [WP_043752799_1]

15. Phosphatidylserine syntase (n-C14:0)
   CDP-1,2-ditetradecanoylglycerol + L-Serine → CMP + H+ + Phosphatidylserine (ditetradecanoyl, n-C14:0)  (cytosol)

16. Phosphatidylserine decarboxylase (n-C14:0)
   H+ + Phosphatidylserine (ditetradecanoyl, n-C14:0) → CO2 + Phosphatidylethanolamine (ditetradecanoyl, n-C14:0)  (cytosol)

17. Acylphosphatase (C14:0)
   H2O + Tetradecanoyl-phosphate (n-C14:0) → 2 H+ + Phosphate + Tetradecanoate (n-C14:0)  (cytosol)
   Genes: HF937_RS12825 [WP_043744994_1]

18. Acyl-(acyl carrier protein):phosphate acyltransferase (C14:1)
   H+ + Phosphate + Cis-tetradec-7-enoyl-[acyl-carrier protein] (n-C14:1) → Acyl carrier protein + Tetradecanoyl-phosphate (n-C14:1)  (cytosol)
   Genes: plsX [WP_052418189_1] or (HF937_RS18195 [WP_043747637_1] and plsX [WP_052418189_1])

19. Acyl-phosphate:glycerol-3-phosphate acyltransferase (C14:1)
   Glycerol 3-phosphate + Tetradecanoyl-phosphate (n-C14:1) → 1-tetradec-7-enoyl-sn-glycerol 3-phosphate + H+ + Phosphate  (cytosol)
   Genes: WP_043750595.1

20. 1-tetradec-7-enoyl-sn-glycerol 3-phosphate O-acyltransferase (n-C14:1), EC 2.3.1.51
   1-tetradec-7-enoyl-sn-glycerol 3-phosphate + Cis-tetradec-7-enoyl-[acyl-carrier protein] (n-C14:1) → Acyl carrier protein + 1,2-ditetradec-7-enoyl-sn-glycerol 3-phosphate  (cytosol)

21. CDP-diacylglycerol synthetase (n-C14:1), EC 2.7.7.41
   CTP + H+ + 1,2-ditetradec-7-enoyl-sn-glycerol 3-phosphate → CDP-1,2-ditetradec-7-enoylglycerol + Diphosphate  (cytosol)
   Genes: HF937_RS00205 [WP_043754341_1]

22. Phosphatidylglycerol synthase (n-C14:1)
   CDP-1,2-ditetradec-7-enoylglycerol + Glycerol 3-phosphate → CMP + H+ + Phosphatidylglycerophosphate (ditetradec-7-enoyl, n-C14:1)  (cytosol)
   Genes: pgsA [WP_043750454_1]

23. Phosphatidylglycerol phosphate phosphatase (n-C14:1)
   H2O + Phosphatidylglycerophosphate (ditetradec-7-enoyl, n-C14:1) → Phosphatidylglycerol (ditetradec-7-enoyl, n-C14:1) + Phosphate  (cytosol)
   Genes: HF937_RS19875 [WP_043752799_1]

24. Acylphosphatase (C14:1)
   H2O + Tetradecanoyl-phosphate (n-C14:1) → 2 H+ + Phosphate + Tetradecenoate (n-C14:1)  (cytosol)
   Genes: HF937_RS12825 [WP_043744994_1]

25. 2-acyl-glycerophospho-ethanolamine acyltransferase (n-C14:1)
   2-Acyl-sn-glycero-3-phosphoethanolamine (n-C14:1) + ATP + Tetradecenoate (n-C14:1) → AMP + Phosphatidylethanolamine (ditetradec-7-enoyl, n-C14:1) + Diphosphate  (cytosol)

26. Acyl-(acyl carrier protein):phosphate acyltransferase (C16:0)
   H+ + Palmitoyl-ACP (n-C16:0ACP) + Phosphate → Acyl carrier protein + Hexadecanoyl-phosphate (n-C16:0)  (cytosol)
   Genes: plsX [WP_052418189_1] or (HF937_RS18195 [WP_043747637_1] and plsX [WP_052418189_1])

27. Acyl-phosphate:glycerol-3-phosphate acyltransferase (C16:0)
   Glycerol 3-phosphate + Hexadecanoyl-phosphate (n-C16:0) → 1-hexadecanoyl-sn-glycerol 3-phosphate + H+ + Phosphate  (cytosol)
   Genes: WP_043750595.1

28. 1-hexadecanoyl-sn-glycerol 3-phosphate O-acyltransferase (n-C16:0), EC 2.3.1.51
   1-hexadecanoyl-sn-glycerol 3-phosphate + Palmitoyl-ACP (n-C16:0ACP) → Acyl carrier protein + 1,2-dihexadecanoyl-sn-glycerol 3-phosphate  (cytosol)

29. CDP-diacylglycerol synthetase (n-C16:0), EC 2.7.7.41
   CTP + H+ + 1,2-dihexadecanoyl-sn-glycerol 3-phosphate → CDP-1,2-dihexadecanoylglycerol + Diphosphate  (cytosol)
   Genes: HF937_RS00205 [WP_043754341_1]

30. Phosphatidylglycerol synthase (n-C16:0), EC 2.7.8.5
   CDP-1,2-dihexadecanoylglycerol + Glycerol 3-phosphate → CMP + H+ + Phosphatidylglycerophosphate (dihexadecanoyl, n-C16:0)  (cytosol)
   Genes: pgsA [WP_043750454_1]

31. Phosphatidylglycerol phosphate phosphatase (n-C16:0), EC 3.1.3.27
   H2O + Phosphatidylglycerophosphate (dihexadecanoyl, n-C16:0) → Phosphatidylglycerol (dihexadecanoyl, n-C16:0) + Phosphate  (cytosol)
   Genes: HF937_RS19875 [WP_043752799_1]

32. Acylphosphatase (C16:0)
   H2O + Hexadecanoyl-phosphate (n-C16:0) → 2 H+ + Hexadecanoate (n-C16:0) + Phosphate  (cytosol)
   Genes: HF937_RS12825 [WP_043744994_1]

33. 2-acyl-glycerophospho-ethanolamine acyltransferase (n-C16:0), EC 2.3.1.40
   2-Acyl-sn-glycero-3-phosphoethanolamine (n-C16:0) + ATP + Hexadecanoate (n-C16:0) → AMP + Phosphatidylethanolamine (dihexadecanoyl, n-C16:0) + Diphosphate  (cytosol)

34. Acyl-(acyl carrier protein):phosphate acyltransferase (C16:1)
   H+ + Cis-hexadec-9-enoyl-[acyl-carrier protein] (n-C16:1) + Phosphate → Acyl carrier protein + Hexadecanoyl-phosphate (n-C16:1)  (cytosol)
   Genes: plsX [WP_052418189_1] or (HF937_RS18195 [WP_043747637_1] and plsX [WP_052418189_1])

35. Acyl-phosphate:glycerol-3-phosphate acyltransferase (C16:1)
   Glycerol 3-phosphate + Hexadecanoyl-phosphate (n-C16:1) → 1-hexadec-9-enoyl-sn-glycerol 3-phosphate + H+ + Phosphate  (cytosol)
   Genes: WP_043750595.1

36. 1-hexadec-7-enoyl-sn-glycerol 3-phosphate O-acyltransferase (n-C16:1), EC 2.3.1.51
   1-hexadec-9-enoyl-sn-glycerol 3-phosphate + Cis-hexadec-9-enoyl-[acyl-carrier protein] (n-C16:1) → Acyl carrier protein + 1,2-dihexadec-9-enoyl-sn-glycerol 3-phosphate  (cytosol)

37. CDP-diacylglycerol synthetase (n-C16:1), EC 2.7.7.41
   CTP + H+ + 1,2-dihexadec-9-enoyl-sn-glycerol 3-phosphate → CDP-1,2-dihexadec-9-enoylglycerol + Diphosphate  (cytosol)
   Genes: HF937_RS00205 [WP_043754341_1]

38. Phosphatidylglycerol synthase (n-C16:1), EC 2.7.8.5
   CDP-1,2-dihexadec-9-enoylglycerol + Glycerol 3-phosphate → CMP + H+ + Phosphatidylglycerophosphate (dihexadec-9-enoyl, n-C16:1)  (cytosol)
   Genes: pgsA [WP_043750454_1]

39. Phosphatidylglycerol phosphate phosphatase (n-C16:1), EC 3.1.3.27
   H2O + Phosphatidylglycerophosphate (dihexadec-9-enoyl, n-C16:1) → Phosphatidylglycerol (dihexadec-9-enoyl, n-C16:1) + Phosphate  (cytosol)
   Genes: HF937_RS19875 [WP_043752799_1]

40. Acylphosphatase (C16:1)
   H2O + Hexadecanoyl-phosphate (n-C16:1) → 2 H+ + Hexadecenoate (n-C16:1) + Phosphate  (cytosol)
   Genes: HF937_RS12825 [WP_043744994_1]

41. 2-acyl-glycerophospho-ethanolamine acyltransferase (n-C16:1)
   2-Acyl-sn-glycero-3-phosphoethanolamine (n-C16:1) + ATP + Hexadecenoate (n-C16:1) → AMP + Phosphatidylethanolamine (dihexadec-9enoyl, n-C16:1) + Diphosphate  (cytosol)

42. Acyl-(acyl carrier protein):phosphate acyltransferase (C18:0)
   H+ + Octadecanoyl-ACP (n-C18:0ACP) + Phosphate → Acyl carrier protein + Octadecanoyl-phosphate (n-C18:0)  (cytosol)
   Genes: plsX [WP_052418189_1] or (HF937_RS18195 [WP_043747637_1] and plsX [WP_052418189_1])

43. Acyl-phosphate:glycerol-3-phosphate acyltransferase (C18:0)
   Glycerol 3-phosphate + Octadecanoyl-phosphate (n-C18:0) → 1-octadecanoyl-sn-glycerol 3-phosphate + H+ + Phosphate  (cytosol)
   Genes: WP_043750595.1

44. 1-octadecanoyl-sn-glycerol 3-phosphate O-acyltransferase (n-C18:0), EC 2.3.1.51
   1-octadecanoyl-sn-glycerol 3-phosphate + Octadecanoyl-ACP (n-C18:0ACP) → Acyl carrier protein + 1,2-dioctadecanoyl-sn-glycerol 3-phosphate  (cytosol)

45. CDP-diacylglycerol synthetase (n-C18:0), EC 2.7.7.41
   CTP + H+ + 1,2-dioctadecanoyl-sn-glycerol 3-phosphate → CDP-1,2-dioctadecanoylglycerol + Diphosphate  (cytosol)
   Genes: HF937_RS00205 [WP_043754341_1]

46. Phosphatidylglycerol synthase (n-C18:0), EC 2.7.8.5
   CDP-1,2-dioctadecanoylglycerol + Glycerol 3-phosphate → CMP + H+ + Phosphatidylglycerophosphate (dioctadecanoyl, n-C18:0)  (cytosol)
   Genes: pgsA [WP_043750454_1]

47. Phosphatidylglycerol phosphate phosphatase (n-C18:0), EC 3.1.3.27
   H2O + Phosphatidylglycerophosphate (dioctadecanoyl, n-C18:0) → Phosphatidylglycerol (dioctadecanoyl, n-C18:0) + Phosphate  (cytosol)
   Genes: HF937_RS19875 [WP_043752799_1]

48. Acylphosphatase (C18:0)
   H2O + Octadecanoyl-phosphate (n-C18:0) → 2 H+ + Octadecanoate (n-C18:0) + Phosphate  (cytosol)
   Genes: HF937_RS12825 [WP_043744994_1]

49. 2-acyl-glycerophospho-ethanolamine acyltransferase (n-C18:0), EC 2.3.1.40
   2-Acyl-sn-glycero-3-phosphoethanolamine (n-C18:0) + ATP + Octadecanoate (n-C18:0) → AMP + Phosphatidylethanolamine (dioctadecanoyl, n-C18:0) + Diphosphate  (cytosol)

50. Acyl-(acyl carrier protein):phosphate acyltransferase (C18:1)
   H+ + Cis-octadec-11-enoyl-[acyl-carrier protein] (n-C18:1) + Phosphate → Acyl carrier protein + Octadecanoyl-phosphate (n-C18:1)  (cytosol)
   Genes: plsX [WP_052418189_1] or (HF937_RS18195 [WP_043747637_1] and plsX [WP_052418189_1])

51. Acyl-phosphate:glycerol-3-phosphate acyltransferase (C18:1)
   Glycerol 3-phosphate + Octadecanoyl-phosphate (n-C18:1) → 1-octadec-11-enoyl-sn-glycerol 3-phosphate + H+ + Phosphate  (cytosol)
   Genes: WP_043750595.1

52. 1-octadec-7-enoyl-sn-glycerol 3-phosphate O-acyltransferase (n-C18:1), EC 2.3.1.51
   1-octadec-11-enoyl-sn-glycerol 3-phosphate + Cis-octadec-11-enoyl-[acyl-carrier protein] (n-C18:1) → Acyl carrier protein + 1,2-dioctadec-11-enoyl-sn-glycerol 3-phosphate  (cytosol)

53. CDP-diacylglycerol synthetase (n-C18:1), EC 2.7.7.41
   CTP + H+ + 1,2-dioctadec-11-enoyl-sn-glycerol 3-phosphate → CDP-1,2-dioctadec-11-enoylglycerol + Diphosphate  (cytosol)
   Genes: HF937_RS00205 [WP_043754341_1]

54. Phosphatidylglycerol synthase (n-C18:1), EC 2.7.8.5
   CDP-1,2-dioctadec-11-enoylglycerol + Glycerol 3-phosphate → CMP + H+ + Phosphatidylglycerophosphate (dioctadec-11-enoyl, n-C18:1)  (cytosol)
   Genes: pgsA [WP_043750454_1]

55. Phosphatidylglycerol phosphate phosphatase (n-C18:1), EC 3.1.3.27
   H2O + Phosphatidylglycerophosphate (dioctadec-11-enoyl, n-C18:1) → Phosphatidylglycerol (dioctadec-11-enoyl, n-C18:1) + Phosphate  (cytosol)
   Genes: HF937_RS19875 [WP_043752799_1]

56. Acylphosphatase (C18:1)
   H2O + Octadecanoyl-phosphate (n-C18:1) → 2 H+ + Octadecenoate (n-C18:1) + Phosphate  (cytosol)
   Genes: HF937_RS12825 [WP_043744994_1]

57. 2-acyl-glycerophospho-ethanolamine acyltransferase (n-C18:1)
   2-Acyl-sn-glycero-3-phosphoethanolamine (n-C18:1) + ATP + Octadecenoate (n-C18:1) → AMP + Phosphatidylethanolamine (dioctadec-11-enoyl, n-C18:1) + Diphosphate  (cytosol)

58. Glycerophosphodiester phosphodiesterase (Glycerophosphoethanolamine), EC 3.1.4.46
   Sn-Glycero-3-phosphoethanolamine + H2O → Ethanolamine + Glycerol 3-phosphate + H+  (cytosol)
   Genes: WP_043744452.1 or HF937_RS17255 [WP_043747845_1]

59. Glycerol-3-phosphate dehydrogenase (NAD), EC 1.1.1.94
   Glycerol 3-phosphate + NAD+ ⇌ Dihydroxyacetone phosphate + H+ + NADH  (cytosol)
   Genes: HF937_RS08570 [WP_043753450_1] or HF937_RS12795 [WP_052418067_1]

60. Glycerol-3-phosphate dehydrogenase (NADP), EC 1.1.1.94
   Dihydroxyacetone phosphate + H+ + NADPH → Glycerol 3-phosphate + NADP+  (cytosol)
   Genes: HF937_RS08570 [WP_043753450_1]

61. Glycerophosphodiester phosphodiesterase (Glycerophosphoglycerol), EC 3.1.4.46
   Glycerophosphoglycerol + H2O → Glycerol + Glycerol 3-phosphate + H+  (cytosol)
   Genes: WP_043744452.1

62. Phosphatidylglycerol phosphate phosphatase (periplasm, n-C14:0), EC 3.1.3.27
   H2O + Phosphatidylglycerophosphate (didodecanoyl, n-C12:0) → Phosphatidylglycerol (didodecanoyl, n-C12:0) + Phosphate  (periplasm)
   Genes: HF937_RS19875 [WP_043752799_1]

63. Phospholipase A2 (phosphatidylglycerol, n-C12:0) (periplasm)
   H2O + Phosphatidylglycerol (didodecanoyl, n-C12:0) → 1-Acyl-sn-glycero-3-phosphoglycerol (n-C12:0) + Dodecanoate (n-C12:0) + H+  (periplasm)

64. Lysophospholipase L1 (2-acylglycerophosphoglycerol, n-C12:0) (periplasm)
   1-Acyl-sn-glycero-3-phosphoglycerol (n-C12:0) + H2O → Dodecanoate (n-C12:0) + Glycerophosphoglycerol + H+  (periplasm)
   Genes: HF937_RS06740 [WP_043746838_1]

65. Phosphatidylglycerol phosphate phosphatase (periplasm, n-C14:0)
   H2O + Phosphatidylglycerophosphate (ditetradecanoyl, n-C14:0) → Phosphatidylglycerol (ditetradecanoyl, n-C14:0) + Phosphate  (periplasm)
   Genes: HF937_RS19875 [WP_043752799_1]

66. Phospholipase A2 (phosphatidylglycerol, n-C14:0) (periplasm)
   H2O + Phosphatidylglycerol (ditetradecanoyl, n-C14:0) → 1-Acyl-sn-glycero-3-phosphoglycerol (n-C14:0) + H+ + Tetradecanoate (n-C14:0)  (periplasm)

67. Lysophospholipase L1 (2-acylglycerophosphoglycerol, n-C14:0) (periplasm)
   1-Acyl-sn-glycero-3-phosphoglycerol (n-C14:0) + H2O → Glycerophosphoglycerol + H+ + Tetradecanoate (n-C14:0)  (periplasm)
   Genes: HF937_RS06740 [WP_043746838_1]

68. Phosphatidylglycerol phosphate phosphatase (periplasm, n-C14:1)
   H2O + Phosphatidylglycerophosphate (ditetradec-7-enoyl, n-C14:1) → Phosphatidylglycerol (ditetradec-7-enoyl, n-C14:1) + Phosphate  (periplasm)
   Genes: HF937_RS19875 [WP_043752799_1]

69. Phospholipase A2 (phosphatidylglycerol, n-C14:1) (periplasm)
   H2O + Phosphatidylglycerol (ditetradec-7-enoyl, n-C14:1) → 1-Acyl-sn-glycero-3-phosphoglycerol (n-C14:1) + H+ + Tetradecenoate (n-C14:1)  (periplasm)

70. Lysophospholipase L1 (2-acylglycerophosphoglycerol, n-C14:1) (periplasm)
   1-Acyl-sn-glycero-3-phosphoglycerol (n-C14:1) + H2O → Glycerophosphoglycerol + H+ + Tetradecenoate (n-C14:1)  (periplasm)
   Genes: HF937_RS06740 [WP_043746838_1]

71. Phosphatidylglycerol phosphate phosphatase (periplasm, n-C16:0), EC 3.1.3.27
   H2O + Phosphatidylglycerophosphate (dihexadecanoyl, n-C16:0) → Phosphatidylglycerol (dihexadecanoyl, n-C16:0) + Phosphate  (periplasm)
   Genes: HF937_RS19875 [WP_043752799_1]

72. Phospholipase A2 (phosphatidylglycerol, n-C16:0) (periplasm)
   H2O + Phosphatidylglycerol (dihexadecanoyl, n-C16:0) → 1-Acyl-sn-glycero-3-phosphoglycerol (n-C16:0) + H+ + Hexadecanoate (n-C16:0)  (periplasm)

73. Lysophospholipase L1 (2-acylglycerophosphoglycerol, n-C16:0) (periplasm)
   1-Acyl-sn-glycero-3-phosphoglycerol (n-C16:0) + H2O → Glycerophosphoglycerol + H+ + Hexadecanoate (n-C16:0)  (periplasm)
   Genes: HF937_RS06740 [WP_043746838_1]

74. Phosphatidylglycerol phosphate phosphatase (periplasm, n-C16:1), EC 3.1.3.27
   H2O + Phosphatidylglycerophosphate (dihexadec-9-enoyl, n-C16:1) → Phosphatidylglycerol (dihexadec-9-enoyl, n-C16:1) + Phosphate  (periplasm)
   Genes: HF937_RS19875 [WP_043752799_1]

75. Phospholipase A2 (phosphatidylglycerol, n-C16:1) (periplasm)
   H2O + Phosphatidylglycerol (dihexadec-9-enoyl, n-C16:1) → 1-Acyl-sn-glycero-3-phosphoglycerol (n-C16:1) + H+ + Hexadecenoate (n-C16:1)  (periplasm)

76. Lysophospholipase L1 (2-acylglycerophosphoglycerol, n-C16:1) (periplasm)
   1-Acyl-sn-glycero-3-phosphoglycerol (n-C16:1) + H2O → Glycerophosphoglycerol + H+ + Hexadecenoate (n-C16:1)  (periplasm)
   Genes: HF937_RS06740 [WP_043746838_1]

77. Phosphatidylglycerol phosphate phosphatase (periplasm, n-C18:0), EC 3.1.3.27
   H2O + Phosphatidylglycerophosphate (dioctadecanoyl, n-C18:0) → Phosphatidylglycerol (dioctadecanoyl, n-C18:0) + Phosphate  (periplasm)
   Genes: HF937_RS19875 [WP_043752799_1]

78. Phospholipase A2 (phosphatidylglycerol, n-C18:0) (periplasm)
   H2O + Phosphatidylglycerol (dioctadecanoyl, n-C18:0) → 1-Acyl-sn-glycero-3-phosphoglycerol (n-C18:0) + H+ + Octadecanoate (n-C18:0)  (periplasm)

79. Lysophospholipase L1 (2-acylglycerophosphoglycerol, n-C18:0) (periplasm)
   1-Acyl-sn-glycero-3-phosphoglycerol (n-C18:0) + H2O → Glycerophosphoglycerol + H+ + Octadecanoate (n-C18:0)  (periplasm)
   Genes: HF937_RS06740 [WP_043746838_1]

80. Phosphatidylglycerol phosphate phosphatase (periplasm, n-C18:1), EC 3.1.3.27
   H2O + Phosphatidylglycerophosphate (dioctadec-11-enoyl, n-C18:1) → Phosphatidylglycerol (dioctadec-11-enoyl, n-C18:1) + Phosphate  (periplasm)
   Genes: HF937_RS19875 [WP_043752799_1]

81. Phospholipase A2 (phosphatidylglycerol, n-C18:1) (periplasm)
   H2O + Phosphatidylglycerol (dioctadec-11-enoyl, n-C18:1) → 1-Acyl-sn-glycero-3-phosphoglycerol (n-C18:1) + H+ + Octadecenoate (n-C18:1)  (periplasm)

82. Lysophospholipase L1 (2-acylglycerophosphoglycerol, n-C18:1) (periplasm)
   1-Acyl-sn-glycero-3-phosphoglycerol (n-C18:1) + H2O → Glycerophosphoglycerol + H+ + Octadecenoate (n-C18:1)  (periplasm)
   Genes: HF937_RS06740 [WP_043746838_1]

83. Phospholipase A1 (phosphatidylethanolamine, n-C12:0) (periplasm)
   H2O + Phosphatidylethanolamine (didodecanoyl, n-C12:0) → 2-Acyl-sn-glycero-3-phosphoethanolamine (n-C12:0) + Dodecanoate (n-C12:0) + H+  (periplasm)

84. Phospholipase A1 (phosphatidylethanolamine, n-C14:1) (periplasm)
   H2O + Phosphatidylethanolamine (ditetradec-7-enoyl, n-C14:1) → 2-Acyl-sn-glycero-3-phosphoethanolamine (n-C14:1) + H+ + Tetradecenoate (n-C14:1)  (periplasm)

85. Phospholipase A1 (phosphatidylethanolamine, n-C16:0) (periplasm), EC 3.1.1.32
   H2O + Phosphatidylethanolamine (dihexadecanoyl, n-C16:0) → 2-Acyl-sn-glycero-3-phosphoethanolamine (n-C16:0) + H+ + Hexadecanoate (n-C16:0)  (periplasm)

86. Phospholipase A1 (phosphatidylethanolamine, n-C16:1) (periplasm)
   H2O + Phosphatidylethanolamine (dihexadec-9enoyl, n-C16:1) → 2-Acyl-sn-glycero-3-phosphoethanolamine (n-C16:1) + H+ + Hexadecenoate (n-C16:1)  (periplasm)

87. Phospholipase A1 (phosphatidylethanolamine, n-C18:0) (periplasm), EC 3.1.1.32
   H2O + Phosphatidylethanolamine (dioctadecanoyl, n-C18:0) → 2-Acyl-sn-glycero-3-phosphoethanolamine (n-C18:0) + H+ + Octadecanoate (n-C18:0)  (periplasm)

88. Phospholipase A1 (phosphatidylethanolamine, n-C18:1) (periplasm)
   H2O + Phosphatidylethanolamine (dioctadec-11-enoyl, n-C18:1) → 2-Acyl-sn-glycero-3-phosphoethanolamine (n-C18:1) + H+ + Octadecenoate (n-C18:1)  (periplasm)

89. Phospholipase A2 (phosphatidate, n-C12:0) (periplasm), EC 3.1.1.4
   H2O + 1,2-didodecanoyl-sn-glycerol 3-phosphate → 1-dodecanoyl-sn-glycerol 3-phosphate + Dodecanoate (n-C12:0) + H+  (periplasm)

90. Lysophospholipase L1 (2-acylglycerophosphotidate, n-C12:0) (periplasm), EC 3.1.1.5
   1-dodecanoyl-sn-glycerol 3-phosphate + H2O → Dodecanoate (n-C12:0) + Glycerol 3-phosphate + H+  (periplasm)
   Genes: HF937_RS06740 [WP_043746838_1]

91. Phospholipase A2 (phosphatidate, n-C14:0) (periplasm), EC 3.1.1.4
   H2O + 1,2-ditetradecanoyl-sn-glycerol 3-phosphate → 1-tetradecanoyl-sn-glycerol 3-phosphate + H+ + Tetradecanoate (n-C14:0)  (periplasm)

92. Lysophospholipase L1 (2-acylglycerophosphotidate, n-C14:0) (periplasm), EC 3.1.1.5
   1-tetradecanoyl-sn-glycerol 3-phosphate + H2O → Glycerol 3-phosphate + H+ + Tetradecanoate (n-C14:0)  (periplasm)
   Genes: HF937_RS06740 [WP_043746838_1]

93. Phospholipase A2 (phosphatidate, n-C14:1) (periplasm), EC 3.1.1.4
   H2O + 1,2-ditetradec-7-enoyl-sn-glycerol 3-phosphate → 1-tetradec-7-enoyl-sn-glycerol 3-phosphate + H+ + Tetradecenoate (n-C14:1)  (periplasm)

94. Lysophospholipase L1 (2-acylglycerophosphotidate, n-C14:1) (periplasm), EC 3.1.1.5
   1-tetradec-7-enoyl-sn-glycerol 3-phosphate + H2O → Glycerol 3-phosphate + H+ + Tetradecenoate (n-C14:1)  (periplasm)
   Genes: HF937_RS06740 [WP_043746838_1]

95. Phospholipase A2 (phosphatidate, n-C16:0) (periplasm), EC 3.1.1.4
   H2O + 1,2-dihexadecanoyl-sn-glycerol 3-phosphate → 1-hexadecanoyl-sn-glycerol 3-phosphate + H+ + Hexadecanoate (n-C16:0)  (periplasm)

96. Lysophospholipase L1 (2-acylglycerophosphotidate, n-C16:0) (periplasm), EC 3.1.1.5
   1-hexadecanoyl-sn-glycerol 3-phosphate + H2O → Glycerol 3-phosphate + H+ + Hexadecanoate (n-C16:0)  (periplasm)
   Genes: HF937_RS06740 [WP_043746838_1]

97. Phospholipase A2 (phosphatidate, n-C16:1) (periplasm)
   H2O + 1,2-dihexadec-9-enoyl-sn-glycerol 3-phosphate → 1-hexadec-9-enoyl-sn-glycerol 3-phosphate + H+ + Hexadecenoate (n-C16:1)  (periplasm)

98. Lysophospholipase L1 (2-acylglycerophosphotidate, n-C16:1) (periplasm)
   1-hexadec-9-enoyl-sn-glycerol 3-phosphate + H2O → Glycerol 3-phosphate + H+ + Hexadecenoate (n-C16:1)  (periplasm)
   Genes: HF937_RS06740 [WP_043746838_1]

99. Phospholipase A2 (phosphatidate, n-C18:0) (periplasm), EC 3.1.1.4
   H2O + 1,2-dioctadecanoyl-sn-glycerol 3-phosphate → 1-octadecanoyl-sn-glycerol 3-phosphate + H+ + Octadecanoate (n-C18:0)  (periplasm)

100. Lysophospholipase L1 (2-acylglycerophosphotidate, n-C18:0) (periplasm), EC 3.1.1.5
   1-octadecanoyl-sn-glycerol 3-phosphate + H2O → Glycerol 3-phosphate + H+ + Octadecanoate (n-C18:0)  (periplasm)
   Genes: HF937_RS06740 [WP_043746838_1]

101. Phospholipase A2 (phosphatidate, n-C18:1) (periplasm)
   H2O + 1,2-dioctadec-11-enoyl-sn-glycerol 3-phosphate → 1-octadec-11-enoyl-sn-glycerol 3-phosphate + H+ + Octadecenoate (n-C18:1)  (periplasm)

102. Lysophospholipase L1 (2-acylglycerophosphotidate, n-C18:1) (periplasm)
   1-octadec-11-enoyl-sn-glycerol 3-phosphate + H2O → Glycerol 3-phosphate + H+ + Octadecenoate (n-C18:1)  (periplasm)
   Genes: HF937_RS06740 [WP_043746838_1]

103. Phospholipase A2 (phosphatidylethanolamine, n-C14:0) (periplasm)
   H2O + Phosphatidylethanolamine (ditetradecanoyl, n-C14:0) → 1-Acyl-sn-glycero-3-phosphoethanolamine (n-C14:0) + H+ + Tetradecanoate (n-C14:0)  (periplasm)

104. Lysophospholipase L1 (2-acylglycerophosphoethanolamine, n-C14:0) (periplasm)
   1-Acyl-sn-glycero-3-phosphoethanolamine (n-C14:0) + H2O → Sn-Glycero-3-phosphoethanolamine + H+ + Tetradecanoate (n-C14:0)  (periplasm)
   Genes: HF937_RS06740 [WP_043746838_1]

Genes: plsX, HF937_RS18195, WP_043750595.1, HF937_RS12825, HF937_RS00205, HF937_RS08570, HF937_RS12795, WP_043744452.1, HF937_RS17255, HF937_RS06740, HF937_RS19875, pgsA

Subsystem: Glycerophospholipid metabolism